Organism: Kangsaoukella pontilimi. Proteins placed by automatic annotation (unreviewed entries).

Sub-pathway: protoheme from protoporphyrin-IX
Step 1 of 1: protoporphyrin ferrochelatase (EC 4.98.1.1); coproporphyrin ferrochelatase (EC 4.99.1.9). Genes: hemH (GQ651_10525, A0A7C9N0Q4)
  heme b + 2 H(+) = protoporphyrin IX + Fe(2+) [RHEA:22584]
  Fe-coproporphyrin III + 2 H(+) = coproporphyrin III + Fe(2+) [RHEA:49572]

Pathway: protoheme biosynthesis (porphyrin-containing compound metabolism) in Kangsaoukella pontilimi.
